Organism: Gossypium hirsutum
Source: MapMan bin assignment (PLAZA 5.0)

Genes assigned to this bin (4):
Gohir.A05G399000, Gohir.A11G004801, Gohir.D11G004000, Gohir.D04G016900

MapMan bin: RNA biosynthesis > DNA-dependent RNA polymerase (Pol) complexes > Pol III catalytic components > subunit 2
Identifier: 15.1.3.2
Parent bin: RNA biosynthesis > DNA-dependent RNA polymerase (Pol) complexes > Pol III catalytic components
